Pyruvate fermentation in Mastigocoleus testarum BC008

Class: Fermentation. Proteins placed by automatic annotation (unreviewed entries).

Sub-pathway: formate from pyruvate
Step 1 of 1: formate C-acetyltransferase (EC 2.3.1.54). Genes: BC008_33705 (A0A0V7ZVG7)
  formate + acetyl-CoA = pyruvate + CoA [RHEA:11844]
